Peptidoglycan biosynthesis - Serratia bockelmannii K-L0007
KEGG pathway sboc00550
Organism: Serratia bockelmannii K-L0007
Derived from the reference map by orthology, which does not show that the pathway is active here.
Only part of this genome's gene assignments is listed here.
Class: Metabolism > Glycan biosynthesis and metabolism

## Reactions
UDP-N-acetyl-alpha-D-glucosamine => UDP-N-acetyl-3-(1-carboxyvinyl)-D-glucosamine. Phosphoenolpyruvate + UDP-N-acetyl-alpha-D-glucosamine <=> UDP-N-acetyl-3-(1-carboxyvinyl)-D-glucosamine + Orthophosphate (R00660, EC 2.5.1.7). Catalysed by UDP-N-acetylglucosamine 1-carboxyvinyltransferase: murA (ACSJLU_004392).
UDP-N-acetylmuramoyl-L-alanyl-gamma-D-glutamyl-L-lysine + D-Alanyl-D-alanine => UDPMurNAc(oyl-L-Ala-D-gamma-Glu-L-Lys-D-Ala-D-Ala). ATP + UDP-N-acetylmuramoyl-L-alanyl-gamma-D-glutamyl-L-lysine + D-Alanyl-D-alanine <=> ADP + Orthophosphate + UDPMurNAc(oyl-L-Ala-D-gamma-Glu-L-Lys-D-Ala-D-Ala) (R04573, EC 6.3.2.10). Catalysed by UDP-N-acetylmuramoyl-tripeptide--D-alanyl-D-alanine ligase: murF (ACSJLU_000739).
UDP-N-acetylmuramoyl-L-alanyl-gamma-D-glutamyl-meso-2,6-diaminopimelate + D-Alanyl-D-alanine => UDP-N-acetylmuramoyl-L-alanyl-D-glutamyl-6-carboxy-L-lysyl-D-alanyl-D-alanine. ATP + UDP-N-acetylmuramoyl-L-alanyl-gamma-D-glutamyl-meso-2,6-diaminopimelate + D-Alanyl-D-alanine <=> ADP + Orthophosphate + UDP-N-acetylmuramoyl-L-alanyl-D-glutamyl-6-carboxy-L-lysyl-D-alanyl-D-alanine (R04617, EC 6.3.2.10). Catalysed by UDP-N-acetylmuramoyl-tripeptide--D-alanyl-D-alanine ligase: murF.
di-trans,poly-cis-Undecaprenyl diphosphate => di-trans,poly-cis-Undecaprenyl phosphate. di-trans,poly-cis-Undecaprenyl diphosphate + H2O <=> di-trans,poly-cis-Undecaprenyl phosphate + Orthophosphate (R05627, EC 3.6.1.27). Catalysed by undecaprenyl-diphosphatase: bacA (ACSJLU_004283); undecaprenyl-diphosphatase: ybjG (ACSJLU_001633).

## Other genes on the map
mrcB (ACSJLU_004153): penicillin-binding protein 1B [K05365; EC 2.4.99.28, 3.4.16.4]
mrcA (ACSJLU_004642): penicillin-binding protein 1A [K05366; EC 2.4.99.28, 3.4.16.4]
mrdA (ACSJLU_001122): penicillin-binding protein 2 [K05515; EC 3.4.16.4]
mrdA (ACSJLU_002344): penicillin-binding protein 2 [K05515; EC 3.4.16.4]
mrdB (ACSJLU_001121): peptidoglycan glycosyltransferase [K05837; EC 2.4.99.28]
